# Protein export - Olleya aquimaris
KEGG pathway oaq03060
Organism: Olleya aquimaris (Prokaryotes > Bacteria > Bacteroidota > Olleya)
Projected from a reference pathway through KEGG orthologs, so not all of it need apply to this organism.
Class: Genetic Information Processing > Folding, sorting and degradation

The protein export is the active transport of proteins from the cytoplasm to the exterior of the cell, or to the periplasmic compartment in Gram-negative bacteria. The sec dependent pathway is the general protein export system that transports newly synthesized proteins into or across the cell membrane. The translocation channel is formed from a conserved trimeric membrane protein complex, called the Sec61/SecY complex. The twin-arginine translocation (Tat) pathway is another protein transport system that transports folded proteins in bacteria, archaea, and chloroplasts. Many Tat systems comprise three functionally different membrane proteins, TatA, TatB, and TatC, but TatA and TatE seem to have overlapping functions, with TatA having by far the more important role.

Genes
- secY (DZC78_06835): preprotein translocase subunit SecY [K03076]
- secE (DZC78_14145): preprotein translocase subunit SecE [K03073]
- secG (DZC78_13135): preprotein translocase subunit SecG [K03075]
- DZC78_06640: protein translocase subunit SecDF [K12257]
- yajC (DZC78_14980): preprotein translocase subunit YajC [K03210]
- yidC (DZC78_05585): membrane protein insertase YidC [K03217]
- secA (DZC78_14695): preprotein translocase subunit SecA [K03070; EC 7.4.2.8]
- DZC78_06740: signal recognition particle protein [K03106; EC 3.6.5.4]
- ffs (DZC78_00435): signal recognition particle sRNA small type [K01983]
- ftsY (DZC78_05660): signal recognition particle-docking protein FtsY [K03110]
- tatA (DZC78_10360): twin-arginine translocase TatA/TatE family subunit [K03116]
- DZC78_13350: twin-arginine translocase TatA/TatE family subunit [K03116]
- tatC (DZC78_14900): twin-arginine translocase subunit TatC [K03118]
- lepB (DZC78_05880): signal peptidase I [K03100; EC 3.4.21.89]
- lspA (DZC78_07760): signal peptidase II [K03101; EC 3.4.23.36]
- DZC78_09030: lipoprotein signal peptidase [K03101; EC 3.4.23.36]
